Clusters of the STRING functional association network
Organism: Trifolium pratense
Each line gives the genes, then the name.

L195_g050194, L195_g055350, L195_g037936, L195_g018892, L195_g019712 -> Glycosyl transferase family 90, and Cyclin-dependent kinase inhibitor
L195_g050139, L195_g034751, L195_g035617, L195_g035761, L195_g036358, L195_g044087, L195_g046886 -> Mixed, incl. Profilin, and YaeB-like
L195_g027753, L195_g032751, L195_g034798, L195_g019510, L195_g022748, L195_g008666 -> Mixed, incl. Microtubule binding protein 2C, and UV-B-induced protein At3g17800-like
L195_g048653, L195_g051159, L195_g055904, L195_g038998, L195_g047588 -> Mixed, incl. Transcription factor DIVARICATA-like, and IAA-Ala conjugate hydrolase activity
L195_g011079, L195_g048845, L195_g059664, L195_g054066, L195_g056307, L195_g056931, L195_g057348, L195_g035003, L195_g036083, L195_g036418, L195_g039382, L195_g040779, L195_g042441, L195_g043498, L195_g046825, L195_g015133, L195_g015280, L195_g019653, L195_g021736, L195_g023551, L195_g000710, L195_g000799, L195_g004438, L195_g004696, L195_g005565, L195_g009431, L195_g011750, L195_g012862, L195_g013113 -> Mostly uncharacterized, incl. Putative transcription factor GTE, bromodomain, and Adenosine catabolic process
L195_g011079, L195_g048845, L195_g059664, L195_g054066, L195_g056931, L195_g035003, L195_g036418, L195_g039382, L195_g040779, L195_g043498, L195_g046825, L195_g015133, L195_g000710, L195_g000799, L195_g004438, L195_g005565, L195_g011750, L195_g012862, L195_g013113 -> Mostly uncharacterized, incl. Adenosine catabolic process, and Phosphatidate cytidylyltransferase, mitochondrial
L195_g011079, L195_g048845, L195_g056931, L195_g035003, L195_g036418, L195_g039382, L195_g043498, L195_g015133, L195_g000710, L195_g004438, L195_g011750, L195_g012862, L195_g013113 -> Mixed, incl. Adenosine catabolic process, and Phosphatidate cytidylyltransferase, mitochondrial
L195_g011079, L195_g048845, L195_g056931, L195_g035003, L195_g036418, L195_g039382, L195_g013113 -> Mixed, incl. Adenosine catabolic process, and Regulation of phytoalexin metabolic process
L195_g053252, L195_g034968, L195_g041945, L195_g010630, L195_g012750 -> Recycling of eIF2:GDP
L195_g059664, L195_g054066, L195_g046825, L195_g000799, L195_g005565 -> Mixed, incl. K-box region, and Gnk2-homologous domain
L195_g056307, L195_g057348, L195_g036083, L195_g015280, L195_g019653, L195_g023551 -> Mixed, incl. Dodecanoyl-[acyl-carrier-protein] hydrolase activity, and Small hydrophilic plant seed protein, conserved site
L195_g028141, L195_g014916, L195_g019720, L195_g006079, L195_g007185 -> Mixed, incl. Telomere repeat-binding protein, plant, and RING domain-containing protein NIP1/2-like
L195_g040928, L195_g041834, L195_g044560, L195_g046696, L195_g015095, L195_g005818 -> Mixed, incl. Allene oxide cyclase/Dirigent protein, and EamA domain
L195_g052789, L195_g028700, L195_g040439, L195_g043068, L195_g005532 -> Mixed, incl. Cadmium ion homeostasis, and Cysteine-type endopeptidase inhibitor activity
L195_g027801, L195_g038882, L195_g026441, L195_g003906, L195_g010353 -> Recycling of eIF2:GDP
L195_g048899, L195_g050757, L195_g059061, L195_g051617, L195_g051725, L195_g060630, L195_g063679, L195_g055974, L195_g056930, L195_g027354, L195_g030319, L195_g031446, L195_g034506, L195_g035583, L195_g036401, L195_g037349, L195_g037549, L195_g037609, L195_g039445, L195_g039866, L195_g039926, L195_g040245, L195_g040369, L195_g042184, L195_g042238, L195_g044674, L195_g045154, L195_g046252, L195_g046330, L195_g046933, L195_g047065, MLO1, L195_g015340, L195_g022772, L195_g025296, L195_g025571, L195_g026221, L195_g002174, L195_g003234, L195_g010745, L195_g011586 -> Mostly uncharacterized, incl. Transcription factor VOZ1/VOZ2, and Putative nucleotide-diphospho-sugar transferase At1g28695/At4g15970-like
L195_g050757, L195_g059061, L195_g051725, L195_g063679, L195_g055974, L195_g056930, L195_g027354, L195_g030319, L195_g036401, L195_g037349, L195_g037549, L195_g037609, L195_g039866, L195_g040369, L195_g042184, L195_g042238, L195_g045154, L195_g046252, L195_g046330, L195_g046933, L195_g047065, MLO1, L195_g015340, L195_g022772, L195_g025296, L195_g025571, L195_g026221 -> Mostly uncharacterized, incl. alpha-(1,2)-fucosyltransferase activity, and Copper-dependent monooxygenases, DOMON domain
L195_g050757, L195_g059061, L195_g063679, L195_g055974, L195_g027354, L195_g030319, L195_g036401, L195_g037349, L195_g037549, L195_g040369, L195_g042184, L195_g042238, L195_g046330, L195_g046933, L195_g047065, L195_g015340, L195_g022772, L195_g025296, L195_g025571, L195_g026221 -> Mostly uncharacterized, incl. alpha-(1,2)-fucosyltransferase activity, and Transcription factor VOZ1/VOZ2
L195_g050757, L195_g063679, L195_g030319, L195_g036401, L195_g046330, L195_g046933, L195_g015340, L195_g022772, L195_g025296, L195_g025571, L195_g026221 -> Mostly uncharacterized, incl. Transcription factor VOZ1/VOZ2, and CRIB domain-containing protein RIC1-like
L195_g063679, L195_g030319, L195_g046933, L195_g015340, L195_g025571 -> Mixed, incl. CRIB domain-containing protein RIC1-like, and Domain of unknown function DUF676, lipase-like
L195_g059061, L195_g055974, L195_g037549, L195_g040369, L195_g042184 -> Mixed, incl. Tic22-like, and Hydrogen peroxide mediated signaling pathway
L195_g051725, L195_g056930, L195_g037609, L195_g039866, L195_g045154, L195_g046252, MLO1 -> Mixed, incl. Copper-dependent monooxygenases, DOMON domain, and LysM domain
L195_g048899, L195_g051617, L195_g060630, L195_g035583, L195_g039445, L195_g039926, L195_g040245, L195_g044674, L195_g002174, L195_g003234, L195_g010745 -> Mostly uncharacterized, incl. Transcription factor VOZ1/VOZ2, and KHA domain
L195_g048899, L195_g051617, L195_g044674, L195_g002174, L195_g003234, L195_g010745 -> Mixed, incl. Transcription factor VOZ1/VOZ2, and KHA domain
L195_g060630, L195_g035583, L195_g039445, L195_g039926, L195_g040245 -> Mixed, incl. GMC oxidoreductase, and Bulb-type mannose-specific lectin
L195_g058571, L195_g059414, L195_g059511, L195_g060190, L195_g053295, L195_g062219, L195_g027558, L195_g014164, L195_g029721, L195_g034817, L195_g038228, L195_g041853, L195_g046945, L195_g015795, L195_g018308, L195_g023345, L195_g023634, L195_g002216 -> Mixed, incl. Transcription factor VOZ1/VOZ2, and Protein of unknown function (DUF1517)
L195_g059511, L195_g060190, L195_g062219, L195_g027558, L195_g014164, L195_g029721, L195_g038228, L195_g046945, L195_g015795, L195_g023345 -> Mixed, incl. Transcription factor VOZ1/VOZ2, and Protein of unknown function (DUF1517)
L195_g059511, L195_g060190, L195_g027558, L195_g046945, L195_g023345 -> Mixed, incl. Protein of unknown function (DUF1517), and Response to symbiotic bacterium
L195_g062219, L195_g014164, L195_g029721, L195_g038228, L195_g015795 -> Mixed, incl. Transcription factor VOZ1/VOZ2, and phospho-N-acetylmuramoyl-pentapeptide-transferase activity
L195_g053295, L195_g034817, L195_g041853, L195_g018308, L195_g002216 -> Mixed, incl. Transcription factor VOZ1/VOZ2, and Peptidyl-proline 4-dioxygenase activity
L195_g053185, L195_g053533, L195_g030018, L195_g030770, L195_g031815, L195_g032460, L195_g033480, L195_g039566, L195_g040392, L195_g015814, L195_g017253, L195_g019431, L195_g023499, L195_g025255, L195_g026546, L195_g007119, L195_g007658 -> Mixed, incl. XH domain, and Protein ROH1-like
L195_g053185, L195_g031815, L195_g032460, L195_g033480, L195_g039566, L195_g040392, L195_g015814, L195_g019431, L195_g007119, L195_g007658 -> Mixed, incl. XH domain, and LysM domain
L195_g033480, L195_g015814, L195_g019431, L195_g007119, L195_g007658 -> Mixed, incl. LysM domain, and XH domain
L195_g053533, L195_g030018, L195_g017253, L195_g023499, L195_g025255 -> Mixed, incl. Protein ROH1-like, and Formin Homology 2 Domain
L195_g060562, L195_g052989, L195_g055139, L195_g043849, L195_g019763 -> Mixed, incl. Protein of unknown function DUF1635, and Protein of unknown function DUF1685
L195_g049310, L195_g054844, L195_g056543, L195_g033224, L195_g034879, L195_g035549, L195_g047292, L195_g019702, L195_g022840, L195_g023177, L195_g025564, L195_g000126, L195_g000619, L195_g004535, L195_g008137, L195_g010494, L195_g011306, L195_g012231 -> Mixed, incl. Myeloid leukemia factor, and XS domain
L195_g054844, L195_g034879, L195_g035549, L195_g047292, L195_g023177, L195_g000126, L195_g000619, L195_g008137, L195_g010494, L195_g011306, L195_g012231 -> Mostly uncharacterized, incl. Myeloid leukemia factor, and BAH domain
L195_g034879, L195_g035549, L195_g047292, L195_g000126, L195_g012231 -> Mixed, incl. Myeloid leukemia factor, and BAH domain
L195_g023177, L195_g000619, L195_g008137, L195_g010494, L195_g011306 -> Mixed, incl. Protein unc-13 homologue, and Zinc finger-XS domain
L195_g031450, L195_g036750, L195_g038545, L195_g020510, L195_g024075, L195_g024556 -> Mixed, incl. Factor of DNA methylation 1-5/IDN2, and Response to desiccation
